Phenylacetate degradation in Rothia nasimurium

Class: Aromatic compound metabolism. Proteins placed by automatic annotation (unreviewed entries).

Member: phenylacetate--CoA ligase (EC 6.2.1.30). Genes: A7979_03270 (A0A1Y1RPA8)
  2-phenylacetate + ATP + CoA = phenylacetyl-CoA + AMP + diphosphate [RHEA:20956]
